Folate biosynthesis - Drosophila sechellia
KEGG pathway dse00790
Organism: Drosophila sechellia (Eukaryotes > Animals > Insects > Diptera)
Projected from a reference pathway through KEGG orthologs, so not all of it need apply to this organism.
Class: Metabolism > Metabolism of cofactors and vitamins

Tetrahydrobiopterin biosynthesis, GTP => BH4 (module M00842, complete in this genome):
1. GTP => Formamidopyrimidine nucleoside triphosphate. GTP + H2O <=> Formamidopyrimidine nucleoside triphosphate (R00428, EC 3.5.4.16). Catalysed by GTP cyclohydrolase IA: Pu (6615323).
2. Formamidopyrimidine nucleoside triphosphate => 2,5-Diaminopyrimidine nucleoside triphosphate. Formamidopyrimidine nucleoside triphosphate + H2O <=> 2,5-Diaminopyrimidine nucleoside triphosphate + Formate (R05046, EC 3.5.4.16). Catalysed by GTP cyclohydrolase IA: Pu.
3. 2,5-Diaminopyrimidine nucleoside triphosphate <=> 2,5-Diamino-6-(5'-triphosphoryl-3',4'-trihydroxy-2'-oxopentyl)-amino-4-oxopyrimidine (R05048, EC 3.5.4.16). Catalysed by GTP cyclohydrolase IA: Pu.
4. 2,5-Diamino-6-(5'-triphosphoryl-3',4'-trihydroxy-2'-oxopentyl)-amino-4-oxopyrimidine => 7,8-Dihydroneopterin 3'-triphosphate. 7,8-Dihydroneopterin 3'-triphosphate + H2O <=> 2,5-Diamino-6-(5'-triphosphoryl-3',4'-trihydroxy-2'-oxopentyl)-amino-4-oxopyrimidine (R04639, EC 3.5.4.16). Catalysed by GTP cyclohydrolase IA: Pu.
5. 7,8-Dihydroneopterin 3'-triphosphate => 6-Pyruvoyltetrahydropterin. 7,8-Dihydroneopterin 3'-triphosphate <=> 6-Pyruvoyltetrahydropterin + Triphosphate (R04286, EC 4.2.3.12). Catalysed by 6-pyruvoyltetrahydropterin/6-carboxytetrahydropterin synthase: pr (6614772).
6. 6-Pyruvoyltetrahydropterin => Tetrahydrobiopterin. Tetrahydrobiopterin + 2 NADP+ <=> 6-Pyruvoyltetrahydropterin + 2 NADPH + 2 H+ (R08208, EC 1.1.1.153). Catalysed by sepiapterin reductase: Sptr (6619812), 6619814.

Molybdenum cofactor biosynthesis, GTP => molybdenum cofactor (module M00880, complete in this genome):
1. GTP => (8S)-3',8-Cyclo-7,8-dihydroguanosine 5'-triphosphate. GTP + S-Adenosyl-L-methionine + Reduced acceptor <=> (8S)-3',8-Cyclo-7,8-dihydroguanosine 5'-triphosphate + 5'-Deoxyadenosine + L-Methionine + Acceptor (R09394, EC 4.1.99.22). Catalysed by GTP 3',8-cyclase / cyclic pyranopterin monophosphate synthase: Mocs1 (6605217).
2. (8S)-3',8-Cyclo-7,8-dihydroguanosine 5'-triphosphate => Precursor Z. (8S)-3',8-Cyclo-7,8-dihydroguanosine 5'-triphosphate + H2O <=> Precursor Z + Diphosphate (R11372, EC 4.6.1.17). Catalysed by GTP 3',8-cyclase / cyclic pyranopterin monophosphate synthase: Mocs1.
3. Precursor Z => Molybdopterin. Precursor Z + 2 Thiocarboxy-[sulfur-carrier protein] <=> Molybdopterin + 2 Sulfur-carrier protein (R09395, EC 2.8.1.12). Catalysed by molybdopterin synthase catalytic subunit: Mocs2B (6619662).
4. Molybdopterin => Adenylated molybdopterin. ATP + Molybdopterin <=> Diphosphate + Adenylated molybdopterin (R09726, EC 2.7.7.75). Catalysed by gephyrin: cin (6615840).
5. Adenylated molybdopterin => Molybdoenzyme molybdenum cofactor. Adenylated molybdopterin + Molybdate <=> Molybdoenzyme molybdenum cofactor + AMP + H2O (R09735, EC 2.10.1.1). Catalysed by gephyrin: cin.

Tetrahydrofolate biosynthesis, GTP => THF (module M00126, partly present):
1. GTP => Formamidopyrimidine nucleoside triphosphate. Reaction R00428 (Pu), as in step 1 of module M00842.
2. Formamidopyrimidine nucleoside triphosphate => 2,5-Diaminopyrimidine nucleoside triphosphate. Reaction R05046 (Pu), as in step 2 of module M00842.
3. 2,5-Diaminopyrimidine nucleoside triphosphate => 2,5-Diamino-6-(5'-triphosphoryl-3',4'-trihydroxy-2'-oxopentyl)-amino-4-oxopyrimidine. Reaction R05048 (Pu), as in step 3 of module M00842.
4. 2,5-Diamino-6-(5'-triphosphoryl-3',4'-trihydroxy-2'-oxopentyl)-amino-4-oxopyrimidine => 7,8-Dihydroneopterin 3'-triphosphate. Reaction R04639 (Pu), as in step 4 of module M00842.
5. 7,8-Dihydroneopterin 3'-triphosphate => Dihydroneopterin phosphate. Reaction R04638. No gene is listed for this step.
6. Dihydroneopterin phosphate => 7,8-Dihydroneopterin. Reaction R04621. No gene is listed for this step.
* Alternative to steps 5-6: 7,8-Dihydroneopterin 3'-triphosphate => 7,8-Dihydroneopterin. 7,8-Dihydroneopterin 3'-triphosphate + 3 H2O <=> 7,8-Dihydroneopterin + 3 Orthophosphate (R04620, EC 3.1.3.1). Catalysed by alkaline phosphatase: Alp13 (6606993), phu (6607107), Alp6 (6608367), Alp10 (6610891), Alp9 (6610892), Alp4 (6612939), Alp12 (6614680), Alp7 (6615499), 6615500, 6615501, Alp1 (6616446), Alp11 (6619940), Alp5 (6620079).
7. 7,8-Dihydroneopterin => 6-(Hydroxymethyl)-7,8-dihydropterin. Reaction R03504. No gene is listed for this step.
8. 6-(Hydroxymethyl)-7,8-dihydropterin => 6-Hydroxymethyl-7,8-dihydropterin diphosphate. Reaction R03503. No gene is listed for this step.
9. From the product of step 7: 6-(Hydroxymethyl)-7,8-dihydropterin => Dihydropteroate. Reaction R03066. No gene is listed for this step.
10. From the product of step 8: 6-Hydroxymethyl-7,8-dihydropterin diphosphate => Dihydropteroate. Reaction R03067. No gene is listed for this step.
11. Dihydropteroate => Dihydrofolate. ATP + Dihydropteroate + L-Glutamate <=> ADP + Orthophosphate + Dihydrofolate (R02237, EC 6.3.2.17). Catalysed by folylpolyglutamate synthase: Fpgs1 (6618576).
12. Dihydrofolate <=> Tetrahydrofolate. Tetrahydrofolate + NAD+ <=> Dihydrofolate + NADH + H+ (R00936, EC 1.5.1.3). Catalysed by dihydrofolate reductase: Dhfr (6616871). Alternatively: Tetrahydrofolate + NADP+ <=> Dihydrofolate + NADPH + H+ (R00939, EC 1.5.1.3). Catalysed by dihydrofolate reductase: Dhfr.

Further reactions:
* 7,8-Dihydroneopterin 3'-triphosphate => 6-Carboxy-5,6,7,8-tetrahydropterin. 7,8-Dihydroneopterin 3'-triphosphate + H2O <=> 6-Carboxy-5,6,7,8-tetrahydropterin + Acetaldehyde + Triphosphate (R09959, EC 4.1.2.50). Catalysed by 6-pyruvoyltetrahydropterin/6-carboxytetrahydropterin synthase: pr.
* Dihydrofolate <=> Folate. Dihydrofolate + NAD+ <=> Folate + NADH + H+ (R02235, EC 1.5.1.3). Catalysed by dihydrofolate reductase: Dhfr.
* Folate => Tetrahydrofolate. Tetrahydrofolate + 2 NAD+ <=> Folate + 2 NADH + 2 H+ (R00937, EC 1.5.1.3). Catalysed by dihydrofolate reductase: Dhfr.
* Tetrahydrofolate <=> THF-L-glutamate. ATP + Tetrahydrofolate + L-Glutamate <=> ADP + Orthophosphate + THF-L-glutamate (R00942, EC 6.3.2.17). Catalysed by folylpolyglutamate synthase: Fpgs1.
* Folate => Tetrahydrofolate. Tetrahydrofolate + 2 NADP+ <=> Folate + 2 NADPH + 2 H+ (R00940, EC 1.5.1.3). Catalysed by dihydrofolate reductase: Dhfr.
* Dihydrofolate <=> Folate. Dihydrofolate + NADP+ <=> Folate + NADPH + H+ (R02236, EC 1.5.1.3). Catalysed by dihydrofolate reductase: Dhfr.
* 6-Pyruvoyltetrahydropterin => Pyrimidodiazepine. Pyrimidodiazepine + Glutathione disulfide + H2O <=> 6-Pyruvoyltetrahydropterin + 2 Glutathione (R03984, EC 1.5.4.1). Catalysed by pyrimidodiazepine synthase: se (6604890).
* 6-Pyruvoyltetrahydropterin => 6-Lactoyl-5,6,7,8-tetrahydropterin. 6-Lactoyl-5,6,7,8-tetrahydropterin + NADP+ <=> 6-Pyruvoyltetrahydropterin + NADPH + H+ (R04285, EC 1.1.1.21). Catalysed by aldehyde reductase: Akr1B (6605304), 6605305, 6605449, 6607890, 6610683, 6610684.
* 6-Lactoyl-5,6,7,8-tetrahydropterin => Tetrahydrobiopterin. Tetrahydrobiopterin + NADP+ <=> 6-Lactoyl-5,6,7,8-tetrahydropterin + NADPH + H+ (R01813, EC 1.1.1.153). Catalysed by sepiapterin reductase: Sptr, 6619814.
* Tetrahydrobiopterin => 4a-Hydroxytetrahydrobiopterin. L-Phenylalanine + Tetrahydrobiopterin + Oxygen <=> L-Tyrosine + 4a-Hydroxytetrahydrobiopterin (R07211, EC 1.14.16.1). Catalysed by phenylalanine-4-hydroxylase: Hn (6604776).
* 4a-Hydroxytetrahydrobiopterin => Dihydrobiopterin. 4a-Hydroxytetrahydrobiopterin <=> Dihydrobiopterin + H2O (R04734, EC 4.2.1.96). Catalysed by 4a-hydroxytetrahydrobiopterin dehydratase: Pcd (6612727).
* Dihydrobiopterin <=> Tetrahydrobiopterin. Dihydrobiopterin + NADH + H+ <=> Tetrahydrobiopterin + NAD+ (R01793, EC 1.5.1.34). Catalysed by dihydropteridine reductase: Dhpr (6604986).
* Tetrahydrobiopterin => 4a-Hydroxytetrahydrobiopterin. L-Tyrosine + Tetrahydrobiopterin + Oxygen <=> 3,4-Dihydroxy-L-phenylalanine + 4a-Hydroxytetrahydrobiopterin (R07212, EC 1.14.16.2). Catalysed by tyrosine 3-monooxygenase: ple (6611046).
* Tetrahydrobiopterin => 4a-Hydroxytetrahydrobiopterin. L-Tryptophan + Tetrahydrobiopterin + Oxygen <=> 5-Hydroxy-L-tryptophan + 4a-Hydroxytetrahydrobiopterin (R07213, EC 1.14.16.4). Catalysed by tryptophan 5-monooxygenase: Trhn (6610268).
* Dihydrobiopterin <=> Tetrahydrobiopterin. Dihydrobiopterin + NADPH + H+ <=> Tetrahydrobiopterin + NADP+ (R01794, EC 1.5.1.34). Catalysed by dihydropteridine reductase: Dhpr.
* 7,8-Dihydrobiopterin => Tetrahydrobiopterin. Tetrahydrobiopterin + NADP+ <=> 7,8-Dihydrobiopterin + NADPH + H+ (R11765, EC 1.5.1.3). Catalysed by dihydrofolate reductase: Dhfr.
* Sepiapterin => 7,8-Dihydrobiopterin. 7,8-Dihydrobiopterin + NADP+ <=> Sepiapterin + NADPH + H+ (R02975, EC 1.1.1.153). Catalysed by sepiapterin reductase: Sptr, 6619814.
* 6-Pyruvoyltetrahydropterin => 6-(1'-Hydroxy-2'-oxopropyl)-tetrahydropterin. 6-(1'-Hydroxy-2'-oxopropyl)-tetrahydropterin + NADP+ <=> 6-Pyruvoyltetrahydropterin + NADPH + H+ (R11763, EC 1.1.1.153). Catalysed by sepiapterin reductase: Sptr, 6619814.
* 6-(1'-Hydroxy-2'-oxopropyl)-tetrahydropterin => Tetrahydrobiopterin. Tetrahydrobiopterin + NADP+ <=> 6-(1'-Hydroxy-2'-oxopropyl)-tetrahydropterin + NADPH + H+ (R11764, EC 1.1.1.21). Catalysed by aldehyde reductase: Akr1B, 6605305, 6605449, 6607890, 6610683, 6610684.
* Molybdoenzyme molybdenum cofactor => Thio-molybdenum cofactor. Molybdoenzyme molybdenum cofactor + L-Cysteine + Reduced acceptor + H+ <=> Thio-molybdenum cofactor + L-Alanine + H2O + Acceptor (R11583, EC 2.8.1.9). Catalysed by molybdenum cofactor sulfurtransferase: mal (6615133).
* THF-polyglutamate <=> THF-polyglutamate. ATP + THF-polyglutamate(n) + L-Glutamate <=> ADP + Orthophosphate + THF-polyglutamate(n+1) (R04241, EC 6.3.2.17). Catalysed by folylpolyglutamate synthase: Fpgs1.
* THF-polyglutamate => Tetrahydrofolate. THF-polyglutamate + (n-1) H2O <=> Tetrahydrofolate + (n-1) L-Glutamate (R04242, EC 3.4.19.9). Catalysed by gamma-glutamyl hydrolase: l(3)72Dp (6605895).

Modules complete in this genome:
* Tetrahydrobiopterin biosynthesis, GTP => BH4 (M00842)
* Molybdenum cofactor biosynthesis, GTP => molybdenum cofactor (M00880)
